A KEGG organism pathway
Organism: Jejuibacter calystegiae (Prokaryotes > Bacteria > Enterobacteria > Jejuibacter)
Derived from the reference map by orthology, which does not show that the pathway is active here.

## Reactions
  L-Tyrosine <=> 3-(4-Hydroxyphenyl)pyruvate. L-Tyrosine + 2-Oxoglutarate <=> 3-(4-Hydroxyphenyl)pyruvate + L-Glutamate (R00734, EC 2.6.1.1, 2.6.1.57, 2.6.1.9). Catalysed by aspartate aminotransferase: FEM41_14470; histidinol-phosphate aminotransferase: hisC (FEM41_21410); aromatic-amino-acid transaminase: FEM41_07285, FEM41_17710.
  Prephenate => 3-(4-Hydroxyphenyl)pyruvate. Prephenate + NAD+ <=> 3-(4-Hydroxyphenyl)pyruvate + CO2 + NADH + H+ (R01728, EC 1.3.1.12). Catalysed by chorismate mutase / prephenate dehydrogenase: tyrA (FEM41_23890).

The pathway described above: Novobiocin biosynthesis - Jejuibacter calystegiae
KEGG pathway izh00401
Class: Metabolism > Biosynthesis of other secondary metabolites
